Cholesterol metabolism in Aleadryas rufinucha

Class: Steroid metabolism. Proteins placed by automatic annotation (unreviewed entries).

Member: glucosylceramidase (EC 3.2.1.45); galactosylceramidase (EC 3.2.1.46). Genes: Gba_4 (ALERUF_R12411, A0A7K8I9I2)
  cholesteryl 3-beta-D-glucoside + H2O = cholesterol + D-glucose [RHEA:11956]
  a beta-D-glucosyl-(1<->1')-N-acylsphing-4-enine + cholesterol = cholesteryl 3-beta-D-glucoside + an N-acylsphing-4-enine [RHEA:58264]
  a beta-D-glucosyl-(1<->1')-N-acylsphing-4-enine + H2O = an N-acylsphing-4-enine + D-glucose [RHEA:13269]
  beta-D-glucosyl-N-(9Z-octadecenoyl)-sphing-4E-enine + cholesterol = N-(9Z-octadecenoyl)-sphing-4-enine + cholesteryl 3-beta-D-glucoside [RHEA:58324]
  a beta-D-galactosyl-(1<->1')-N-acylsphing-4-enine + cholesterol = cholesteryl 3-beta-D-galactoside + an N-acylsphing-4-enine [RHEA:70235]
  a beta-D-galactosyl-(1<->1')-N-acylsphing-4-enine + H2O = D-galactose + an N-acylsphing-4-enine [RHEA:14297]
  1-(beta-D-galactosyl)-N-dodecanoylsphing-4-enine + cholesterol = cholesteryl 3-beta-D-galactoside + N-dodecanoylsphing-4-enine [RHEA:70255]
  a beta-D-xylosyl-(1<->1')-N-acylsphing-4-enine + cholesterol = cholesteryl 3-beta-D-xyloside + an N-acylsphing-4-enine [RHEA:70239]
  beta-D-glucosyl-N-octanoylsphing-4E-enine + cholesterol = N-octanoylsphing-4-enine + cholesteryl 3-beta-D-glucoside [RHEA:70303]
  beta-D-glucosyl-(1<->1')-N-(15Z-tetracosenoyl)-sphing-4-enine + cholesterol = N-(15Z-tetracosenoyl)-sphing-4-enine + cholesteryl 3-beta-D-glucoside [RHEA:70315]
  beta-D-glucosyl-N-dodecanoylsphing-4-enine + cholesterol = N-dodecanoylsphing-4-enine + cholesteryl 3-beta-D-glucoside [RHEA:70307]
  beta-D-xylosyl-(1<->1')-N-(9Z-octadecenoyl)-sphing-4-enine + cholesterol = cholesteryl 3-beta-D-xyloside + N-(9Z-octadecenoyl)-sphing-4-enine [RHEA:70251]
  beta-D-glucosyl-(1<->1)-N-octadecanoylsphing-4-enine + cholesterol = cholesteryl 3-beta-D-glucoside + N-octadecanoylsphing-4-enine [RHEA:70311]
Member: glucosylceramidase (EC 3.2.1.45); galactosylceramidase (EC 3.2.1.46). Genes: Gba_0 (ALERUF_R10804, A0A7K8HMJ2), Gba_1 (ALERUF_R00629, A0A7K8I5V8)
  a beta-D-glucosyl-(1<->1')-N-acylsphing-4-enine + H2O = an N-acylsphing-4-enine + D-glucose [RHEA:13269]
  a beta-D-glucosyl-(1<->1')-N-acylsphing-4-enine + cholesterol = cholesteryl 3-beta-D-glucoside + an N-acylsphing-4-enine [RHEA:58264]
  a beta-D-galactosyl-(1<->1')-N-acylsphing-4-enine + H2O = D-galactose + an N-acylsphing-4-enine [RHEA:14297]
  cholesteryl 3-beta-D-glucoside + H2O = cholesterol + D-glucose [RHEA:11956]
  1-(beta-D-galactosyl)-N-dodecanoylsphing-4-enine + cholesterol = cholesteryl 3-beta-D-galactoside + N-dodecanoylsphing-4-enine [RHEA:70255]
  a beta-D-galactosyl-(1<->1')-N-acylsphing-4-enine + cholesterol = cholesteryl 3-beta-D-galactoside + an N-acylsphing-4-enine [RHEA:70235]
  beta-D-glucosyl-N-(9Z-octadecenoyl)-sphing-4E-enine + cholesterol = N-(9Z-octadecenoyl)-sphing-4-enine + cholesteryl 3-beta-D-glucoside [RHEA:58324]
  beta-D-glucosyl-N-octanoylsphing-4E-enine + cholesterol = N-octanoylsphing-4-enine + cholesteryl 3-beta-D-glucoside [RHEA:70303]
  beta-D-glucosyl-(1<->1')-N-(15Z-tetracosenoyl)-sphing-4-enine + cholesterol = N-(15Z-tetracosenoyl)-sphing-4-enine + cholesteryl 3-beta-D-glucoside [RHEA:70315]
  a beta-D-xylosyl-(1<->1')-N-acylsphing-4-enine + cholesterol = cholesteryl 3-beta-D-xyloside + an N-acylsphing-4-enine [RHEA:70239]
  beta-D-glucosyl-N-dodecanoylsphing-4-enine + cholesterol = N-dodecanoylsphing-4-enine + cholesteryl 3-beta-D-glucoside [RHEA:70307]
  beta-D-xylosyl-(1<->1')-N-(9Z-octadecenoyl)-sphing-4-enine + cholesterol = cholesteryl 3-beta-D-xyloside + N-(9Z-octadecenoyl)-sphing-4-enine [RHEA:70251]
  beta-D-glucosyl-(1<->1)-N-octadecanoylsphing-4-enine + cholesterol = cholesteryl 3-beta-D-glucoside + N-octadecanoylsphing-4-enine [RHEA:70311]
Member: adrenodoxin-NADP(+) reductase (EC 1.18.1.6). Genes: Fdxr (ALERUF_R08649, A0A7K8HSK9)
  2 reduced [adrenodoxin] + NADP(+) + H(+) = 2 oxidized [adrenodoxin] + NADPH [RHEA:42312]
Member: glucosylceramidase (EC 3.2.1.45); galactosylceramidase (EC 3.2.1.46). Genes: Gba_2 (ALERUF_R00630, A0A7K8I5Q3)
  a beta-D-glucosyl-(1<->1')-N-acylsphing-4-enine + cholesterol = cholesteryl 3-beta-D-glucoside + an N-acylsphing-4-enine [RHEA:58264]
  a beta-D-glucosyl-(1<->1')-N-acylsphing-4-enine + H2O = an N-acylsphing-4-enine + D-glucose [RHEA:13269]
  a beta-D-galactosyl-(1<->1')-N-acylsphing-4-enine + H2O = D-galactose + an N-acylsphing-4-enine [RHEA:14297]
  cholesteryl 3-beta-D-glucoside + H2O = cholesterol + D-glucose [RHEA:11956]
  a beta-D-galactosyl-(1<->1')-N-acylsphing-4-enine + cholesterol = cholesteryl 3-beta-D-galactoside + an N-acylsphing-4-enine [RHEA:70235]
  beta-D-glucosyl-N-(9Z-octadecenoyl)-sphing-4E-enine + cholesterol = N-(9Z-octadecenoyl)-sphing-4-enine + cholesteryl 3-beta-D-glucoside [RHEA:58324]
  1-(beta-D-galactosyl)-N-dodecanoylsphing-4-enine + cholesterol = cholesteryl 3-beta-D-galactoside + N-dodecanoylsphing-4-enine [RHEA:70255]
  beta-D-glucosyl-N-dodecanoylsphing-4-enine + cholesterol = N-dodecanoylsphing-4-enine + cholesteryl 3-beta-D-glucoside [RHEA:70307]
  beta-D-glucosyl-(1<->1)-N-octadecanoylsphing-4-enine + cholesterol = cholesteryl 3-beta-D-glucoside + N-octadecanoylsphing-4-enine [RHEA:70311]
  beta-D-glucosyl-N-octanoylsphing-4E-enine + cholesterol = N-octanoylsphing-4-enine + cholesteryl 3-beta-D-glucoside [RHEA:70303]
  beta-D-glucosyl-(1<->1')-N-(15Z-tetracosenoyl)-sphing-4-enine + cholesterol = N-(15Z-tetracosenoyl)-sphing-4-enine + cholesteryl 3-beta-D-glucoside [RHEA:70315]
  beta-D-xylosyl-(1<->1')-N-(9Z-octadecenoyl)-sphing-4-enine + cholesterol = cholesteryl 3-beta-D-xyloside + N-(9Z-octadecenoyl)-sphing-4-enine [RHEA:70251]
  a beta-D-xylosyl-(1<->1')-N-acylsphing-4-enine + cholesterol = cholesteryl 3-beta-D-xyloside + an N-acylsphing-4-enine [RHEA:70239]
Member: glucosylceramidase (EC 3.2.1.45); galactosylceramidase (EC 3.2.1.46). Genes: Gba_3 (ALERUF_R00631, A0A7K8I5Q1)
  a beta-D-galactosyl-(1<->1')-N-acylsphing-4-enine + cholesterol = cholesteryl 3-beta-D-galactoside + an N-acylsphing-4-enine [RHEA:70235]
  a beta-D-glucosyl-(1<->1')-N-acylsphing-4-enine + H2O = an N-acylsphing-4-enine + D-glucose [RHEA:13269]
  a beta-D-galactosyl-(1<->1')-N-acylsphing-4-enine + H2O = D-galactose + an N-acylsphing-4-enine [RHEA:14297]
  beta-D-glucosyl-N-(9Z-octadecenoyl)-sphing-4E-enine + cholesterol = N-(9Z-octadecenoyl)-sphing-4-enine + cholesteryl 3-beta-D-glucoside [RHEA:58324]
  cholesteryl 3-beta-D-glucoside + H2O = cholesterol + D-glucose [RHEA:11956]
  1-(beta-D-galactosyl)-N-dodecanoylsphing-4-enine + cholesterol = cholesteryl 3-beta-D-galactoside + N-dodecanoylsphing-4-enine [RHEA:70255]
  a beta-D-glucosyl-(1<->1')-N-acylsphing-4-enine + cholesterol = cholesteryl 3-beta-D-glucoside + an N-acylsphing-4-enine [RHEA:58264]
  beta-D-xylosyl-(1<->1')-N-(9Z-octadecenoyl)-sphing-4-enine + cholesterol = cholesteryl 3-beta-D-xyloside + N-(9Z-octadecenoyl)-sphing-4-enine [RHEA:70251]
  beta-D-glucosyl-N-octanoylsphing-4E-enine + cholesterol = N-octanoylsphing-4-enine + cholesteryl 3-beta-D-glucoside [RHEA:70303]
  beta-D-glucosyl-(1<->1')-N-(15Z-tetracosenoyl)-sphing-4-enine + cholesterol = N-(15Z-tetracosenoyl)-sphing-4-enine + cholesteryl 3-beta-D-glucoside [RHEA:70315]
  beta-D-glucosyl-(1<->1)-N-octadecanoylsphing-4-enine + cholesterol = cholesteryl 3-beta-D-glucoside + N-octadecanoylsphing-4-enine [RHEA:70311]
  beta-D-glucosyl-N-dodecanoylsphing-4-enine + cholesterol = N-dodecanoylsphing-4-enine + cholesteryl 3-beta-D-glucoside [RHEA:70307]
  a beta-D-xylosyl-(1<->1')-N-acylsphing-4-enine + cholesterol = cholesteryl 3-beta-D-xyloside + an N-acylsphing-4-enine [RHEA:70239]
Other members. Genes: Star (ALERUF_R06919, A0A7K8HQZ1)
